Cell Envelope Biosynthesis in Agromyces italicus DSM 16388
Subsystem of EMBL GEMs Agromyces italicus DSM 16388, a genome-scale metabolic model of Agromyces italicus DSM 16388. It holds 59 reactions and 30 genes.
The model file names no subsystems; reactions are grouped by the subsystem or pathway that their identifiers have in BiGG, VMH, KEGG or MetaCyc, so a group may be only a fragment of its pathway.

reaction | equation | compartment | EC | gene rule | PMID
D-alanine-D-alanine ligase (reversible) | 2 D-Alanine + ATP <-> ADP + D-Alanyl-D-alanine + H+ + Phosphate | cytosol | 6.3.2.4 | WP_022887796.1 or WP_022889107.1 | -
UDP-N-acetylmuramoyl-L-alanyl-D-glutamyl-meso-2,6-diaminopimeloyl-D-alanyl-D-alanine synthetase | D-Alanyl-D-alanine + ATP + UDP-N-acetylmuramoyl-L-alanyl-D-gamma-glutamyl-meso-2,6-diaminopimelate -> ADP + H+ + Phosphate + UDP-N-acetylmuramoyl-L-alanyl-D-glutamyl-meso-2,6-diaminopimeloyl-D-alanyl-D-alanine | cytosol | 6.3.2.10 | WP_022890118.1 | -
Phospho-N-acetylmuramoyl-pentapeptide-transferase (meso-2,6-diaminopimelate) | Undecaprenyl phosphate + UDP-N-acetylmuramoyl-L-alanyl-D-glutamyl-meso-2,6-diaminopimeloyl-D-alanyl-D-alanine -> Undecaprenyl-diphospho-N-acetylmuramoyl-L-alanyl-D-glutamyl-meso-2,6-diaminopimeloyl-D-alanyl-D-alanine + UMP | cytosol | 2.7.8.13 | WP_022890119.1 | -
UDP-N-acetylglucosamine-N-acetylmuramyl-(pentapeptide)pyrophosphoryl-undecaprenol N-acetylglucosamine transferase | UDP-N-acetyl-D-glucosamine + Undecaprenyl-diphospho-N-acetylmuramoyl-L-alanyl-D-glutamyl-meso-2,6-diaminopimeloyl-D-alanyl-D-alanine -> H+ + Undecaprenyl-diphospho-N-acetylmuramoyl-(N-acetylglucosamine)-L-ala-D-glu-meso-2,6-diaminopimeloyl-D-ala-D-ala + UDP | cytosol | 2.4.1.227 | WP_022890122.1 | -
Fatty-acid-CoA ligase (decanoate transport via vectoral Co-A coupling) | ATP [cytosol] + Coenzyme A [cytosol] + Decanoate (n-C10:0) [periplasm] + H+ [periplasm] -> AMP [cytosol] + Decanoyl-CoA (n-C10:0CoA) [cytosol] + H+ [cytosol] + Diphosphate [cytosol] | several | - | WP_022888795.1 or WP_022889996.1 | -
Fatty-acid-CoA thioesterase (decanoate) | Decanoyl-CoA (n-C10:0CoA) + H2O -> Coenzyme A + Decanoate (n-C10:0) + H+ | cytosol | 3.1.2.2 | WP_022887907.1 | -
Fatty-acid-CoA ligase (dodecanoate transport via vectoral Co-A coupling) | ATP [cytosol] + Coenzyme A [cytosol] + Dodecanoate (n-C12:0) [periplasm] + H+ [periplasm] -> AMP [cytosol] + Dodecanoyl-CoA (n-C12:0CoA) [cytosol] + H+ [cytosol] + Diphosphate [cytosol] | several | - | WP_022888795.1 or WP_022889996.1 | -
Fatty-acid-CoA thioesterase (dodecanoate) | Dodecanoyl-CoA (n-C12:0CoA) + H2O -> Coenzyme A + Dodecanoate (n-C12:0) + H+ | cytosol | 3.1.2.2 | WP_022887907.1 | -
Acyl-[acyl-carrier-protein] synthetase  (n-C12:0) | Acyl carrier protein + ATP + Dodecanoate (n-C12:0) -> AMP + Dodecanoyl-ACP (n-C12:0ACP) + Diphosphate | cytosol | 6.2.1. | - | -
Fatty-acid-CoA ligase (tetradecanoate transport via vectoral Co-A coupling) | ATP [cytosol] + Coenzyme A [cytosol] + H+ [periplasm] + Tetradecanoate (n-C14:0) [periplasm] -> AMP [cytosol] + H+ [cytosol] + Diphosphate [cytosol] + Tetradecanoyl-CoA (n-C14:0CoA) [cytosol] | several | - | WP_022888795.1 or WP_022889996.1 | -
Fatty-acid-CoA thioesterase (tetradecanoate) | H2O + Tetradecanoyl-CoA (n-C14:0CoA) -> Coenzyme A + H+ + Tetradecanoate (n-C14:0) | cytosol | 3.1.2.2 | WP_022887907.1 | -
Fatty-acid-CoA ligase (tetradecenoate transport via vectoral Co-A coupling) | ATP [cytosol] + Coenzyme A [cytosol] + H+ [periplasm] + Tetradecenoate (n-C14:1) [periplasm] -> AMP [cytosol] + H+ [cytosol] + Diphosphate [cytosol] + Tetradecenoyl-CoA (n-C14:1CoA) [cytosol] | several | - | WP_022888795.1 or WP_022889996.1 | -
Fatty-acid-CoA thioesterase (tetradecenoate) | H2O + Tetradecenoyl-CoA (n-C14:1CoA) -> Coenzyme A + H+ + Tetradecenoate (n-C14:1) | cytosol | - | WP_022887907.1 | -
Fatty-acid-CoA ligase (hexadecanoate transport via vectoral Co-A coupling) | ATP [cytosol] + Coenzyme A [cytosol] + H+ [periplasm] + Hexadecanoate (n-C16:0) [periplasm] -> AMP [cytosol] + H+ [cytosol] + Palmitoyl-CoA (n-C16:0CoA) [cytosol] + Diphosphate [cytosol] | several | - | WP_022888795.1 or WP_022889996.1 | -
Fatty-acid-CoA thioesterase (hexadecanoate) | H2O + Palmitoyl-CoA (n-C16:0CoA) -> Coenzyme A + H+ + Hexadecanoate (n-C16:0) | cytosol | 3.1.2.22 | WP_022887907.1 | -
Acyl-[acyl-carrier-protein] synthetase  (n-C16:0) | Acyl carrier protein + ATP + Hexadecanoate (n-C16:0) -> AMP + Palmitoyl-ACP (n-C16:0ACP) + Diphosphate | cytosol | 6.2.1.20 | - | -
Fatty-acid-CoA ligase (hexadecenoate transport via vectoral Co-A coupling) | ATP [cytosol] + Coenzyme A [cytosol] + H+ [periplasm] + Hexadecenoate (n-C16:1) [periplasm] -> AMP [cytosol] + H+ [cytosol] + Hexadecenoyl-CoA (n-C16:1CoA) [cytosol] + Diphosphate [cytosol] | several | - | WP_022888795.1 or WP_022889996.1 | -
Fatty-acid-CoA thioesterase (hexadecenoate) | H2O + Hexadecenoyl-CoA (n-C16:1CoA) -> Coenzyme A + H+ + Hexadecenoate (n-C16:1) | cytosol | - | WP_022887907.1 | -
Fatty-acid-CoA ligase (octadecanoate transport via vectoral Co-A coupling) | ATP [cytosol] + Coenzyme A [cytosol] + H+ [periplasm] + Octadecanoate (n-C18:0) [periplasm] -> AMP [cytosol] + H+ [cytosol] + Diphosphate [cytosol] + Stearoyl-CoA (n-C18:0CoA) [cytosol] | several | - | WP_022888795.1 or WP_022889996.1 | -
Fatty-acid-CoA thioesterase (octadecanoate) | H2O + Stearoyl-CoA (n-C18:0CoA) -> Coenzyme A + H+ + Octadecanoate (n-C18:0) | cytosol | 3.1.2.2 | WP_022887907.1 | -
Fatty-acid-CoA ligase (octadecenoate transport via vectoral Co-A coupling) | ATP [cytosol] + Coenzyme A [cytosol] + H+ [periplasm] + Octadecenoate (n-C18:1) [periplasm] -> AMP [cytosol] + H+ [cytosol] + Octadecenoyl-CoA (n-C18:1CoA) [cytosol] + Diphosphate [cytosol] | several | - | WP_022888795.1 or WP_022889996.1 | -
Fatty-acid-CoA thioesterase (octadecenoate) | H2O + Octadecenoyl-CoA (n-C18:1CoA) -> Coenzyme A + H+ + Octadecenoate (n-C18:1) | cytosol | - | WP_022887907.1 | -
Fatty-acid-CoA ligase (hexanoate transport via vectoral Co-A coupling) | ATP [cytosol] + Coenzyme A [cytosol] + H+ [periplasm] + Hexanoate (n-C6:0) [periplasm] -> AMP [cytosol] + H+ [cytosol] + Hexanoyl-CoA (n-C6:0CoA) [cytosol] + Diphosphate [cytosol] | several | - | WP_022888795.1 or WP_022889996.1 | -
Fatty-acid-CoA thioesterase (hexanoate) | H2O + Hexanoyl-CoA (n-C6:0CoA) -> Coenzyme A + H+ + Hexanoate (n-C6:0) | cytosol | - | WP_022887907.1 | -
Fatty-acid-CoA ligase (octanoate transport via vectoral Co-A coupling) | ATP [cytosol] + Coenzyme A [cytosol] + H+ [periplasm] + Octanoate (n-C8:0) [periplasm] -> AMP [cytosol] + H+ [cytosol] + Octanoyl-CoA (n-C8:0CoA) [cytosol] + Diphosphate [cytosol] | several | - | WP_022888795.1 or WP_022889996.1 | -
Fatty-acid-CoA thioesterase (octanoate) | H2O + Octanoyl-CoA (n-C8:0CoA) -> Coenzyme A + H+ + Octanoate (n-C8:0) | cytosol | - | WP_022887907.1 | -
Glucosamine-1-phosphate N-acetyltransferase | Acetyl-CoA + D-Glucosamine 1-phosphate -> N-Acetyl-D-glucosamine 1-phosphate + Coenzyme A + H+ | cytosol | 2.3.1.157 | WP_022889994.1 | -
UDP-N-acetylglucosamine diphosphorylase | N-Acetyl-D-glucosamine 1-phosphate + H+ + UTP -> Diphosphate + UDP-N-acetyl-D-glucosamine | cytosol | 2.7.7.23 | WP_022889994.1 | -
UDP-N-acetylglucosamine 1-carboxyvinyltransferase | Phosphoenolpyruvate + UDP-N-acetyl-D-glucosamine -> Phosphate + UDP-N-acetyl-3-O-(1-carboxyvinyl)-D-glucosamine | cytosol | 2.5.1.7 | WP_022887793.1 | -
UDP-N-acetylenolpyruvoylglucosamine reductase | H+ + Nicotinamide adenine dinucleotide phosphate - reduced + UDP-N-acetyl-3-O-(1-carboxyvinyl)-D-glucosamine -> Nicotinamide adenine dinucleotide phosphate + UDP-N-acetylmuramate | cytosol | 1.3.1.98 | WP_022889279.1 | -
UDP-N-acetylmuramoyl-L-alanine synthetase | L-Alanine + ATP + UDP-N-acetylmuramate -> ADP + H+ + Phosphate + UDP-N-acetylmuramoyl-L-alanine | cytosol | 6.3.2.8 | WP_022890123.1 | -
UDP-N-acetylmuramoyl-L-alanyl-D-glutamate synthetase | ATP + D-Glutamate + UDP-N-acetylmuramoyl-L-alanine -> ADP + H+ + Phosphate + UDP-N-acetylmuramoyl-L-alanyl-D-glutamate | cytosol | 6.3.2.9 | WP_022890120.1 | -
UDP-N-acetylmuramoyl-L-alanyl-D-glutamyl-meso-2,6-diaminopimelate synthetase | Meso-2,6-Diaminoheptanedioate + ATP + UDP-N-acetylmuramoyl-L-alanyl-D-glutamate -> ADP + H+ + Phosphate + UDP-N-acetylmuramoyl-L-alanyl-D-gamma-glutamyl-meso-2,6-diaminopimelate | cytosol | 6.3.2.13 | WP_022887731.1 or WP_022890117.1 | -
Alpha-D-glucose cytidylyltransferase | CTP + D-Glucose 1-phosphate + H+ <-> Diphosphate + CDP-glucose | cytosol | 2.7.7.33 | - | -
CDP glucose 4 6 dehydratase | CDP-glucose -> H2O + CDP-4-dehydro-6-deoxy-D-glucose | cytosol | 4.2.1.45 | - | -
CDP 4 dehydro 6 deoxyglucose reductase | H+ + Nicotinamide adenine dinucleotide - reduced + CDP-4-dehydro-6-deoxy-D-glucose -> H2O + Nicotinamide adenine dinucleotide + CDP-4-dehydro-3-6-dideoxy-D-glucose | cytosol | - | - | -
CDP abequose synthase | H+ + Nicotinamide adenine dinucleotide - reduced + CDP-4-dehydro-3-6-dideoxy-D-glucose -> Nicotinamide adenine dinucleotide + CDP-abequose | cytosol | - | - | -
Abequosyl transferase | CDP-abequose + Undecaprenyl diphosphate galactose-rhamnose-mannose -> CDP + H+ + Undecaprenyl diphosphate galactose-rhamnose-mannose-abequose | cytosol | - | - | -
O-antigen Acetyl-Transferase | Acetyl-CoA + Undecaprenyl diphosphate galactose-rhamnose-mannose-abequose -> Coenzyme A + Undecaprenyl diphosphate galactose-rhamnose-mannose-abequose-acetyl | cytosol | - | - | -
Glucose-1-phosphate thymidylyltransferase | DTTP + D-Glucose 1-phosphate + H+ -> DTDPglucose + Diphosphate | cytosol | 2.7.7.24 | WP_051138855.1 | -
DTDPglucose 4,6-dehydratase | DTDPglucose -> DTDP-4-dehydro-6-deoxy-D-glucose + H2O | cytosol | 4.2.1.46 | WP_022888328.1 or WP_022890739.1 | -
DTDP-4-dehydrorhamnose 3,5-epimerase | DTDP-4-dehydro-6-deoxy-D-glucose -> DTDP-4-dehydro-6-deoxy-L-mannose | cytosol | 5.1.3.13 | - | -
DTDP-4-dehydrorhamnose reductase | DTDP-4-dehydro-6-deoxy-L-mannose + H+ + Nicotinamide adenine dinucleotide phosphate - reduced -> DTDP-L-rhamnose + Nicotinamide adenine dinucleotide phosphate | cytosol | 1.1.1.133 | - | -
Rhamnosyl transferase | DTDP-L-rhamnose + Undecaprenyl diphosphate galactose -> DTDP + H+ + Undecaprenyl diphosphate galactose-rhamnose | cytosol | - | - | -
Mannosyl transferase | GDP-D-mannose + Undecaprenyl diphosphate galactose-rhamnose -> GDP + H+ + Undecaprenyl diphosphate galactose-rhamnose-mannose | cytosol | - | - | -
UTP-glucose-1-phosphate uridylyltransferase (irreversible) | D-Glucose 1-phosphate + H+ + UTP -> Diphosphate + UDPglucose | cytosol | 2.7.7.9 | WP_022889937.1 | -
UDPglucose 6-dehydrogenase | H2O + 2 Nicotinamide adenine dinucleotide + UDPglucose -> 3 H+ + 2 Nicotinamide adenine dinucleotide - reduced + UDP-D-glucuronate | cytosol | 1.1.1.22 | WP_022888321.1 or WP_022890755.1 | -
Glutamine-fructose-6-phosphate transaminase | D-Fructose 6-phosphate + L-Glutamine -> D-Glucosamine 6-phosphate + L-Glutamate | cytosol | 2.6.1.16 | WP_022889757.1 or WP_026378698.1 | -
Phosphoglucosamine mutase | D-Glucosamine 1-phosphate <-> D-Glucosamine 6-phosphate | cytosol | 5.4.2.10 | WP_022889477.1 | -
Glutamate racemase | D-Glutamate <-> L-Glutamate | cytosol | 5.1.1.3 | WP_026378862.1 | -
Mannose-1-phosphate guanylyltransferase (GDP) | GDP + H+ + D-Mannose 1-phosphate -> GDP-D-mannose + Phosphate | cytosol | 2.7.7.22 | WP_022888267.1 | -
Myo-inositol 1-phosphatase | H2O + 1D-myo-Inositol 1-phosphate -> Myo-Inositol + Phosphate | cytosol | 3.1.3.25 | WP_022889347.1 or WP_022890534.1 | -
Murein polymerizing transglycosylase | 2 Undecaprenyl-diphospho-N-acetylmuramoyl-(N-acetylglucosamine)-L-ala-D-glu-meso-2,6-diaminopimeloyl-D-ala-D-ala -> 2 H+ + Two linked disacharide pentapeptide murein units (uncrosslinked, middle of chain) + 2 Undecaprenyl diphosphate | extracellular space | - | WP_022887774.1 | -
Murein crosslinking transpeptidase 1A:(A2pm->D-ala) (periplasm) | Two linked disacharide pentapeptide murein units (uncrosslinked, middle of chain) -> D-Alanine + Two disacharide linked murein units, pentapeptide crosslinked tetrapeptide (A2pm->D-ala) (middle of chain) | extracellular space | - | WP_022887774.1 | -
Murein crosslinking transpeptidase 1B:(A2pm->A2pm) (periplasm) | Two linked disacharide pentapeptide murein units (uncrosslinked, middle of chain) -> D-Alanyl-D-alanine + Two disacharide linked murein units, pentapeptide corsslinked tripeptide (A2pm->A2pm) (middle of chain) | extracellular space | - | WP_022887774.1 | -
Murein polymerizing transglycosylase 2 (three linked units) | Two linked disacharide pentapeptide murein units (uncrosslinked, middle of chain) + Undecaprenyl-diphospho-N-acetylmuramoyl-(N-acetylglucosamine)-L-ala-D-glu-meso-2,6-diaminopimeloyl-D-ala-D-ala -> H+ + Three linked disacharide pentapeptide murein units (uncrosslinked, middle of chain) + Undecaprenyl diphosphate | extracellular space | - | WP_022887774.1 | -
Murein crosslinking transpeptidase 1A:(A2pm->D-ala) (periplasm) | Three linked disacharide pentapeptide murein units (uncrosslinked, middle of chain) -> 2 D-Alanine + Three disacharide linked murein units (pentapeptide crosslinked tetrapeptide (A2pm->D-ala) tetrapeptide corsslinked tetrapeptide (A2pm->D-ala)) (middle of chain) | extracellular space | - | WP_022887774.1 | -
Undecaprenyl-diphosphatase | H2O + Undecaprenyl diphosphate -> H+ + Phosphate + Undecaprenyl phosphate | cytosol | - | WP_022888223.1 | -
Undecaprenol-phosphate galactosephosphotransferase | 2 H+ + Undecaprenyl phosphate + UDPgalactose -> UMP + Undecaprenyl diphosphate galactose | cytosol | - | - | -

Genes: WP_022887796.1, WP_022889107.1, WP_022887907.1, WP_022888795.1, WP_022889996.1, WP_022889994.1, WP_051138855.1, WP_022889937.1, WP_022889757.1, WP_026378698.1, WP_026378862.1, WP_022888267.1, WP_022887774.1, WP_022889347.1, WP_022890534.1, WP_022890119.1, WP_022889477.1, WP_022888328.1, WP_022890739.1, WP_022887731.1, WP_022890117.1, WP_022887793.1, WP_022890122.1, WP_022890120.1, WP_022890123.1, WP_022889279.1, WP_022888223.1, WP_022888321.1, WP_022890755.1, WP_022890118.1